MapMan bin: Coenzyme metabolism > phylloquinone biosynthesis > 1,4-dihydroxy-2-naphthoyl-CoA synthase (MenB/DHNS)
Species: Cenchrus purpureus
Database: MapMan bin assignment (PLAZA 5.0)
Identifier: 7.14.5
Parent bin: Coenzyme metabolism > phylloquinone biosynthesis

Genes assigned to this bin (2):
- GWHGAORA032164
- GWHGAORA044204
